Organism: Phycicoccus duodecadis. Proteins placed by automatic annotation (unreviewed entries).

Other members. Genes: pafA (ATL31_0124, A0A2N3YET2)

Pathway: protein pupylation (protein modification) in Phycicoccus duodecadis.
